Quorum sensing - Mycolicibacterium flavescens
KEGG pathway mflv02024
Organism: Mycolicibacterium flavescens (Prokaryotes > Bacteria > Actinomycetota > Mycolicibacterium)
Projected from a reference pathway through KEGG orthologs, so not all of it need apply to this organism.
Class: Cellular Processes > Cellular community - prokaryotes

Quorum sensing (QS) is a regulatory system that allows bacteria to share information about cell density and adjust gene expression accordingly. All QS bacteria produce and release chemical signal molecules called autoinducers (AIs) that increase in concentration as a function of cell density. The most commonly studied AIs belong to one of the following three categories: acylated homoserine lactones, also referred to as AI-1, used by Gram-negative bacteria; peptide signals, used by Gram-positive bacteria; and AI-2, used by both Gram-negative and Gram-positive bacteria. QS can be divided into at least 4 steps: production of AIs by the bacterial cell; release of AIs, either actively or passively, into the surrounding environment; recognition of AIs by specific receptors; and leading to changes in gene regulation once they exceed a threshold concentration. The processes controlled by QS include virulence, competence, conjugation, antibiotic production, motility, sporulation, and biofilm formation.

## Genes
* trpE (NCTC10271_02757): anthranilate synthase component I [K01657; EC 4.1.3.27]
* aroG_1 (NCTC10271_02013): 3-deoxy-D-arabinoheptulosonate-7-phosphate synthase [K01626; EC 2.5.1.54]
* aroG_2 (NCTC10271_04002): phospho-2-dehydro-3-deoxyheptonate aldolase [K01626; EC 2.5.1.54]
* gadB (NCTC10271_04015): glutamate decarboxylase [K01580; EC 4.1.1.15]
* NCTC10271_04967: extracellular solute-binding protein [K02055]
* potF (NCTC10271_01614): spermidine/putrescine-binding periplasmic protein [K02055]
* braC (NCTC10271_02727): branched-chain amino acid ABC transporter periplasmic protein [K01999]
* NCTC10271_03332: amino acid/amide ABC transporter substrate-binding protein, HAAT family [K01999]
* livH_1 (NCTC10271_02726): inner-membrane translocator [K01997]
* NCTC10271_02725: branched-chain amino acid ABC transporter permease [K01998]
* lptB_1 (NCTC10271_02724): branched-chain amino acid ABC transporter ATPase [K01995]
* livF_1 (NCTC10271_02723): branched-chain amino acid ABC transporter ATPase [K01996]
* fadD4 (NCTC10271_01821): fatty-acid--CoA ligase [K01897; EC 6.2.1.3]
* NCTC10271_02004: AMP-forming long-chain acyl-CoA synthetase [K01897; EC 6.2.1.3]
* NCTC10271_03644: AMP-forming long-chain acyl-CoA synthetase [K01897; EC 6.2.1.3]
* fadD_5 (NCTC10271_01457): acyl-CoA synthetase [K01897; EC 6.2.1.3]
* fadD_16 (NCTC10271_04776): acyl-CoA synthetase [K01897; EC 6.2.1.3]
* crp_1 (NCTC10271_00363): cAMP-binding protein [K10914]
* crp_2 (NCTC10271_03668): Crp/Fnr familytranscriptional regulator [K10914]
* ribD_2 (NCTC10271_02885): diaminohydroxyphosphoribosylaminopyrimidine deaminase [K11752; EC 3.5.4.26, 1.1.1.193]
* dppA (NCTC10271_01879): dipeptide ABC transporter periplasmic protein [K02035]
* NCTC10271_02985: extracellular solute-binding protein [K02035]
* gsiC_2 (NCTC10271_01878): binding-protein-dependent transport systems inner membrane component [K02033]
* ddpC (NCTC10271_01877): dipeptide/oligopeptide/nickel ABC transporter permease [K02034]
* gsiA_2 (NCTC10271_01876): ATPase component of various ABC-type transport systems with duplicated ATPase domain [K02031, K02032]
* yidC (NCTC10271_05189): membrane protein insertase [K03217]
* secE (NCTC10271_04185): Preprotein translocase subunit SecE [K03073]
* secG (NCTC10271_02861): protein-export membrane protein [K03075]
* secY (NCTC10271_04077): preprotein translocase subunit SecY [K03076]
* yajC (NCTC10271_02988): preprotein translocase subunit YajC [K03210]
* secA2 (NCTC10271_02563): preprotein translocase subunit SecA (ATPase, RNA helicase) [K03070; EC 7.4.2.8]
* secA1 (NCTC10271_03832): Preprotein translocase subunit SecA [K03070; EC 7.4.2.8]
* ftsY (NCTC10271_03369): signal recognition particle-docking protein FtsY [K03110]
* ffh (NCTC10271_03365): signal recognition particle protein [K03106; EC 3.6.5.4]
